L-valine degradation I

Organism: Eucalyptus grandis
Source: EgrandisCyc enzyme list, placed on PMN pathways by enzyme name (computationally predicted pathway/genome database)

Identifier: VALDEG-PWY
Pathway class: L-valine Degradation
Linked pathways: 3-methyl-2-oxobutanoate -> phosphopantothenate biosynthesis I
Evidence in the reference record: computational

Summary (from the reference record of this pathway):
In plants the branched-chain amino acids, leucine, isoleucine and valine, can be broken down. The end products of the catabolic pathways, acetyl-CoA, propionyl-CoA and acetoacetate, enter the TCA cycle to generate energy. The branched-chain amino acids promote their own degradations, but only during seed germination, senescence, or under sugar starvation. It suggests the degradation pathways provide alternative carbon sources for the plant during severe conditions. In addition, the branched-chain amino acids and their derived alpha-keto acids are cytotoxic. Thus the degradation pathways may be an important detoxification mechanism to prevent their build-up. Degradation of the three branched-chain amino acids shares the same enzymes for the initial steps. All the Arabidopsis enzymes for leucine degradation have been detected in mitochondria[PMID 14764908], suggesting a mitochondrial location of the pathway. A few later step enzymes for isoleucine and valine degradation were not detected in this organelle. Rather, they were found in peroxisomes. It is possible that the degradation of isoleucine and valine spans mitochondria and peroxisomes in Arabidopsis[PMID 14764908]. In some other plants including mung bean and sunflower, isolated peroxisomes can convert labeled branched-chain amino acids to propionyl- and acetyl-CoAs. It indicates peroxisomes could be the sole location of branched-chain amino acid degradation pathways in certain species[PMID 16666252, 16667190].

Reaction steps:
1. L-valine + 2-oxoglutarate <=> L-glutamate + 3-methyl-2-oxobutanoate (EC 2.6.1.42; BRANCHED-CHAINAMINOTRANSFERVAL-RXN)
   no enzyme is linked to this step in the database
2. 3-methyl-2-oxobutanoate + coenzyme A + NAD+ => isobutanoyl-CoA + CO2 + NADH (EC 1.2.1.25; 1.2.1.25-RXN)
   no enzyme is linked to this step in the database
3. isobutanoyl-CoA + an oxidized electron-transfer flavoprotein + H+ => methylacrylyl-CoA + a reduced electron-transfer flavoprotein (EC 1.3.8.5; MEPROPCOA-FAD-RXN)
   no enzyme is linked to this step in the database
4. methylacrylyl-CoA + H2O => (S)-3-hydroxy-isobutanoyl-CoA (EC 4.2.1.17; METHYLACYLYLCOA-HYDROXY-RXN)
   no enzyme is linked to this step in the database
5. (S)-3-hydroxy-isobutanoyl-CoA + H2O => (S)-3-hydroxy-isobutanoate + H+ + coenzyme A (EC 3.1.2.4; 3-HYDROXYISOBUTYRYL-COA-HYDROLASE-RXN)
   enzyme: 3-hydroxyisobutyryl-CoA hydrolase, encoded by Eucgr.G02639, Eucgr.E01739, Eucgr.E01740, Eucgr.E01731, Eucgr.E01595, Eucgr.E01732, Eucgr.L01029, Eucgr.L01034, Eucgr.E01729, Eucgr.C02613, Eucgr.C04390, Eucgr.C04134, Eucgr.C02527, Eucgr.C04388, Eucgr.C02530, Eucgr.C01076, Eucgr.L03266, Eucgr.K01223
6. (S)-3-hydroxy-isobutanoate + NAD+ => H+ + NADH + (S)-methylmalonate-semialdehyde (EC 1.1.1.31; 3-HYDROXYISOBUTYRATE-DEHYDROGENASE-RXN)
   enzyme: 3-hydroxyisobutyrate dehydrogenase, encoded by Eucgr.D00258, Eucgr.D00129
7. (S)-methylmalonate-semialdehyde + coenzyme A + NAD+ + H2O => propanoyl-CoA + hydrogen carbonate + NADH + H+ (EC 1.2.1.27; RXN-11213)
   enzyme: methylmalonate-semialdehyde dehydrogenase, encoded by Eucgr.I02606, Eucgr.I02605
8. L-glutamate + (S)-methylmalonate-semialdehyde <=> 2-oxoglutarate + (S)-3-amino-2-methylpropanoate (EC 2.6.1.22; 2.6.1.22-RXN)
   no enzyme is linked to this step in the database
   follows step 6

Genes (22): Eucgr.G02639, Eucgr.E01739, Eucgr.E01740, Eucgr.E01731, Eucgr.E01595, Eucgr.E01732, Eucgr.L01029, Eucgr.L01034, Eucgr.E01729, Eucgr.C02613, Eucgr.C04390, Eucgr.C04134, Eucgr.C02527, Eucgr.C04388, Eucgr.C02530, Eucgr.C01076, Eucgr.L03266, Eucgr.K01223, Eucgr.D00258, Eucgr.D00129, Eucgr.I02606, Eucgr.I02605
